Organism: Oryza brachyantha
Source: MapMan bin assignment (PLAZA 5.0)

2-isopropylmalate synthase (2):
- OB12G12610
- OB11G12130

Isopropylmalate isomerase heterodimer (2):
- OB02G33680
- OB02G11900

3-isopropylmalate dehydrogenase (1):
LOC102700224

MapMan bin: Amino acid metabolism > biosynthesis > pyruvate family > pyruvate-derived amino acids > leucine
Identifier: 4.1.3.2.5
Parent bin: Amino acid metabolism > biosynthesis > pyruvate family > pyruvate-derived amino acids
Child terms with annotated genes: Amino acid metabolism > biosynthesis > pyruvate family > pyruvate-derived amino acids > leucine > 2-isopropylmalate synthase (2); Amino acid metabolism > biosynthesis > pyruvate family > pyruvate-derived amino acids > leucine > isopropylmalate isomerase heterodimer (2); Amino acid metabolism > biosynthesis > pyruvate family > pyruvate-derived amino acids > leucine > 3-isopropylmalate dehydrogenase (1)
